Mycolic acid biosynthesis in Saccharopolyspora terrae

Class: Lipid metabolism. Proteins placed by automatic annotation (unreviewed entries).

Member: enoyl-[acyl-carrier-protein] reductase (NADH) (EC 1.3.1.9). Genes: fabI (E1181_30160, A0A4R4V2T2), fabI (E1181_15605, A0A4R4VK23)
  a 2,3-saturated acyl-[ACP] + NAD(+) = a (2E)-enoyl-[ACP] + NADH + H(+) [RHEA:10240]
